Organism: Chenopodium quinoa
Source: MapMan bin assignment (PLAZA 5.0)

Genes assigned to this bin (2):
- AUR62020162
- LOC110688232 (non-structural maintenance of chromosomes element 1 homolog)

MapMan bin: DNA damage response > homologous recombination repair (HR) > Smc5-Smc6 complex > NSE1-NSE3-NSE4 subcomplex > ubiquitin ligase component NSE1
Identifier: 14.3.6.2.2
Parent bin: DNA damage response > homologous recombination repair (HR) > Smc5-Smc6 complex > NSE1-NSE3-NSE4 subcomplex
